Organism: Mus musculus
Source: Rat Genome Database disease ontology annotations
Further genes annotated only to more specific terms: 1202
Evidence codes: ISO sequence orthology

Genes annotated directly (4):
- Cygb (cytoglobin): ISO from CTD PMID:16825958
- Ftl1 (ferritin light polypeptide 1): ISO from CTD PMID:16825958
- Kif5a (kinesin family member 5A): ISO from ClinVar PMID:25741868
- Ngb (neuroglobin): ISO from CTD PMID:16825958

Disease: Nervous System Heredodegenerative Disorders
Inherited disorders characterized by progressive atrophy and dysfunction of anatomically or physiologically related neurologic systems.
Identifier: DOID:9001196
Synonyms: Degenerative Disease, Nervous System, Hereditary; Degenerative Hereditary Disorders, Nervous System; Hereditary Neurodegenerative Disease; Hereditary Neurodegenerative Diseases; INHERITED NEURODEGENERATIVE DISORDER; Nervous System Degenerative Hereditary Diseases
Parent terms: is a neurodegenerative disease; is a genetic disease
Child terms with annotated genes: hereditary sensory and autonomic neuropathy (23); neuroacanthocytosis (3); familial encephalopathy with neuroserpin inclusion bodies (2); childhood spinal muscular atrophy (10); Kennedy's disease (2); spinal muscular atrophy with lower extremity predominant (4); mitochondrial DNA depletion syndrome 6 (1); Huntington's disease-like 2 (1); PCWH syndrome (2); neurogenic scapuloperoneal syndrome Kaeser type (1); Gilles de la Tourette syndrome (13); myotonic dystrophy type 1 (5); Huntington's disease (148); tuberous sclerosis (11); neuronal ceroid lipofuscinosis (68); myotonia congenita (3); motor peripheral neuropathy (438); Cockayne syndrome (10); Lafora disease (2); Unverricht-Lundborg syndrome (2); Canavan disease (5); pantothenate kinase-associated neurodegeneration (4); Gerstmann-Straussler-Scheinker syndrome (1); Alexander disease (1); neurofibromatosis (21); Wilson disease (45); Familial Partial Lipodystrophy Type 7 (1); Familial Amyloid Polyneuropathies (9); Progressive Psychomotor Deterioration (2); Spongiform Encephalopathy with Neuropsychiatric Features (1); Hereditary Optic Atrophies (65); X-Linked Intellectual Developmental Disorders (165); Huntington's Disease-Like Syndrome (1); Leukoencephalomyelopathy (1); Dystonia Musculorum Deformans (4); Hereditary Central Nervous System Demyelinating Diseases (56); primary cerebellar degeneration (338)
